UMP biosynthesis via salvage pathway in Zafaria cholistanensis

Class: Pyrimidine metabolism. Proteins placed by automatic annotation (unreviewed entries).

Sub-pathway: UMP from uracil
Step 1 of 1: uracil phosphoribosyltransferase (EC 2.4.2.9). Genes: upp (NCCP1664_13250, A0A5A7NSM9)
  UMP + diphosphate = 5-phospho-alpha-D-ribose 1-diphosphate + uracil [RHEA:13017]
